Organism: Canis lupus familiaris

Receptors in cell-cell communication lists:
CHRNA7: listed by ConnectomeDB2025; inferred from the human pair; PMID 22577141

Ligand: ZP3
Protein name: Zona pellucida sperm-binding protein 3